One subsystem of EMBL GEMs Acinetobacter apis ANC 5114, a genome-scale metabolic model of Acinetobacter apis ANC 5114: 12 reactions and 10 genes.
The model file names no subsystems; reactions are grouped by the subsystem or pathway that their identifiers have in BiGG, VMH, KEGG or MetaCyc, so a group may be only a fragment of its pathway.

- ATP + Alpha-D-Ribose 5-phosphate <-> AMP + H+ + 5-Phospho-alpha-D-ribose 1-diphosphate in the cytosol. Phosphoribosylpyrophosphate synthetase (EC 2.7.6.1), encoded by WP_088823147.1.
- ATP + 5-Phospho-alpha-D-ribose 1-diphosphate -> Diphosphate + 1-(5-Phosphoribosyl)-ATP in the cytosol. ATP phosphoribosyltransferase (EC 2.4.2.17), encoded by WP_088824380.1.
- H2O + 1-(5-Phosphoribosyl)-ATP -> H+ + Diphosphate + 1-(5-Phosphoribosyl)-AMP in the cytosol. Phosphoribosyl-ATP pyrophosphatase (EC 3.6.1.31), encoded by WP_088823829.1.
- H2O + 1-(5-Phosphoribosyl)-AMP -> 1-(5-Phosphoribosyl)-5-[(5-phosphoribosylamino)methylideneamino]imidazole-4-carboxamide in the cytosol. Phosphoribosyl-AMP cyclohydrolase (EC 3.5.4.19), encoded by WP_088823829.1.
- 1-(5-Phosphoribosyl)-5-[(5-phosphoribosylamino)methylideneamino]imidazole-4-carboxamide <-> 5-[(5-phospho-1-deoxyribulos-1-ylamino)methylideneamino]-1-(5-phosphoribosyl)imidazole-4-carboxamide in the cytosol. 1-(5-phosphoribosyl)-5-[(5-phosphoribosylamino)methylideneamino)imidazole-4-carboxamide isomerase (EC 5.3.1.16), encoded by WP_088823776.1.
- L-Glutamine + 5-[(5-phospho-1-deoxyribulos-1-ylamino)methylideneamino]-1-(5-phosphoribosyl)imidazole-4-carboxamide -> 5-Amino-1-(5-Phospho-D-ribosyl)imidazole-4-carboxamide + D-erythro-1-(Imidazol-4-yl)glycerol 3-phosphate + L-Glutamate + H+ in the cytosol. Imidazole-glycerol-3-phosphate synthase (EC 4.1.3.-), encoded by WP_088823769.1 and WP_088823778.1.
- D-erythro-1-(Imidazol-4-yl)glycerol 3-phosphate -> H2O + 3-(Imidazol-4-yl)-2-oxopropyl phosphate in the cytosol. Imidazoleglycerol-phosphate dehydratase (EC 4.2.1.19), encoded by WP_088823779.1.
- L-Glutamate + 3-(Imidazol-4-yl)-2-oxopropyl phosphate -> 2-Oxoglutarate + L-Histidinol phosphate in the cytosol. Histidinol-phosphate transaminase (EC 2.6.1.9), encoded by WP_088824382.1.
- H2O + L-Histidinol phosphate -> L-Histidinol + Phosphate in the cytosol. Histidinol-phosphatase (EC 3.1.3.15), no gene assigned.
- H2O + L-Histidinol + 2 NAD+ -> 3 H+ + L-Histidine + 2 NADH in the cytosol. Histidinol dehydrogenase (EC 1.1.1.23), encoded by WP_088824381.1.
- L-Histidine -> Ammonium + Urocanate in the cytosol. Histidase r (EC 4.3.1.3), encoded by WP_088823950.1.
- H2O + Urocanate -> 4-Imidazolone-5-propanoate in the cytosol. Urocanase (EC 4.2.1.49), no gene assigned.

Subsystem: Histidine metabolism